Pyridoxine 5'-phosphate biosynthesis in Rivibacter subsaxonicus

Class: Cofactor biosynthesis. Proteins placed by automatic annotation (unreviewed entries).

Sub-pathway: pyridoxine 5'-phosphate from D-erythrose 4-phosphate
Step 3 of 5: phosphoserine transaminase (EC 2.6.1.52). Genes: serC (EV670_0678, A0A4Q7W0M2)
  O-phospho-L-serine + 2-oxoglutarate = 3-phosphooxypyruvate + L-glutamate [RHEA:14329]
  4-(phosphooxy)-L-threonine + 2-oxoglutarate = (R)-3-hydroxy-2-oxo-4-phosphooxybutanoate + L-glutamate [RHEA:16573]
Step 4 of 5: 4-hydroxythreonine-4-phosphate dehydrogenase (EC 1.1.1.262). Genes: pdxA (EV670_2916, A0A4Q7VGN4)
  4-(phosphooxy)-L-threonine + NAD(+) = 3-amino-2-oxopropyl phosphate + CO2 + NADH [RHEA:32275]
Step 5 of 5: pyridoxine 5'-phosphate synthase (EC 2.6.99.2). Genes: pdxJ (EV670_3031, A0A4Q7VGV0)
  3-amino-2-oxopropyl phosphate + 1-deoxy-D-xylulose 5-phosphate = pyridoxine 5'-phosphate + phosphate + 2 H2O + H(+) [RHEA:15265]
